Photosynthesis > photophosphorylation > photosystem II > PS-II complex > reaction center complex > cytochrome b559 heterodimer
Ananas comosus, MapMan bin assignment (PLAZA 5.0)

Identifier: 1.1.1.2.1.5
Parent bin: Photosynthesis > photophosphorylation > photosystem II > PS-II complex > reaction center complex
Child terms with annotated genes: Photosynthesis > photophosphorylation > photosystem II > PS-II complex > reaction center complex > cytochrome b559 heterodimer > component alpha/PsbE (1); Photosynthesis > photophosphorylation > photosystem II > PS-II complex > reaction center complex > cytochrome b559 heterodimer > component beta/PsbF (1)

Photosynthesis > photophosphorylation > photosystem II > PS-II complex > reaction center complex > cytochrome b559 heterodimer > component alpha/PsbE (1):
- Aco019126

Photosynthesis > photophosphorylation > photosystem II > PS-II complex > reaction center complex > cytochrome b559 heterodimer > component beta/PsbF (1):
- Aco019126
